GMP biosynthesis in Samsonia erythrinae

Class: Purine metabolism. Proteins placed by automatic annotation (unreviewed entries).

Sub-pathway: GMP from XMP (L-Gln route)
Step 1 of 1: GMP synthase (glutamine-hydrolyzing) (EC 6.3.5.2). Genes: guaA (EDC54_11160, A0A4V2VSY7)
  XMP + L-glutamine + ATP + H2O = GMP + L-glutamate + AMP + diphosphate + 2 H(+) [RHEA:11680]
